Upstream protein: NDRG1
Organism: Homo sapiens
Modification: phosphorylation
Evidence: text mining, prediction, high-throughput screens or automatic expansion of pathway diagrams; not curated as such by hand; the effect may be indirect
Protein name: Protein NDRG1

Proteins and sites reported downstream:
- CRK: Tyr221 [Sparser; PMID 25860930]
- RPS6KB1: Thr412 [REACH; PMID 25161886]